Target: Cyp3a9
Organism: Rattus norvegicus (translated from human by orthology)
Identifier: A0A9K3Y7I1

Regulation collected from pathway and interaction resources:
Prkca acts on Cyp3a9 [PhosphoSite, iPTMnet; PMID 19095658, 22101235, 25451919]
Hnf4a acts on Cyp3a9 [SPIKE; PMID 12514743, 14742674]
A0A0G2JSI8 activates Cyp3a9 [SPIKE; PMID 17116727]
A6KC47 activates Cyp3a9 [SPIKE; PMID 11991950]
Signalling regulators without a cited paper, each inhibits Cyp3a9: Pik3cg [Wang]
Signalling regulators without a cited paper, each acts on Cyp3a9: Prkaca [PhosphoSite, iPTMnet]
Nr1i2 (Nuclear receptor subfamily 1 group I member 2) induces transcription of Cyp3a9 [DoRothEA-A, ExTRI, HOCOMOCO, HTRI, HTRIdb, NTNU.Curated, SIGNOR, TRRUST, DoRothEA confidence A; PMID 10403778, 10570062, 10611146, 10772626, 10935643, 11114890, 11329060, 11336976, 11581012, 11602521, 11602528, 11991950, 12072427, 12130689, 12167569, 12417264, 12514743, 12542705, 12601364, 12606758, 12664659, 12781341, 12851153, 15100175, 15180306, 15252010, 15269186, 15367577, 15499176, 15523048, 15650019, 15698577, 16013442, 16219912, 16455805, 16608838, 17035600, 17293382, 17429319, 17526937, 17764444, 18096673, 18299335, 18332045, 18540626, 18784074, 18805405, 19074998, 19077665, 19129222, 19138736, 19171678, 19232333, 19686701, 19712670, 19934400, 20171174, 20538721, 20736322, 20942813, 21292004, 21311750, 21342487, 21733184, 21920351, 22253426, 22976785, 22982774, 23179081, 23536728, 23732298, 23807564, 23891548, 23928187, 9727070]
Nr1i3 (Nuclear receptor subfamily 1 group I member 3) induces transcription of Cyp3a9 [ExTRI, GEREDB, NTNU.Curated; PMID 11114890, 12130689, 12167569, 12514743, 12664659, 15252010, 15698577, 15990349, 18677425, 18805405, 19686701, 20580705, 20642445, 22363234]
Hnf4a induces transcription of Cyp3a9 [ARACNe-GTEx, DoRothEA-A, ExTRI, HTRI, HTRIdb, NTNU.Curated, ORegAnno, PAZAR, TRRUST, DoRothEA confidence A; PMID 12514743, 14742674, 15698577, 16455805, 17344340, 17764444, 19077665, 19934400, 20926756, 21952236, 22994453]
A6KC47 induces transcription of Cyp3a9 [DoRothEA-A, ExTRI, HTRI, HTRIdb, NTNU.Curated, SIGNOR, TRRUST, DoRothEA confidence A; PMID 11723248, 11991950, 12147248, 12167569, 15205382, 15358113, 18400206, 19581388, 19712670, 22939842]
Nr3c1 induces transcription of Cyp3a9 [ExTRI, NTNU.Curated; PMID 10772626, 11602528, 12538830, 17572486, 18805405, 22253426, 7499421]
A6J8I9 induces transcription of Cyp3a9 [ExTRI, TRRUST, DoRothEA confidence D; PMID 12695546, 19706729, 19934400]
Rela inhibits (majority of sources) or activates Cyp3a9 [DoRothEA-A, GEREDB, HTRI, HTRIdb, TRRUST, DoRothEA confidence A; PMID 16608838, 19002106, 19928584]
Rxra induces transcription of Cyp3a9 [DoRothEA-A, HTRI, HTRIdb, TRRUST, DoRothEA confidence A; PMID 16608838, 18400206, 19712670]
Sp1 (Transcription factor Sp1) induces transcription of Cyp3a9 [DoRothEA-A, ExTRI, GEREDB, HTRI, HTRIdb, NTNU.Curated, RegNetwork, TRED, TRRUST, DoRothEA confidence A; PMID 11485307, 11495920, 15100175]
A6K7B1 induces transcription of Cyp3a9 [ExTRI, GEREDB, NTNU.Curated; PMID 11495920, 19934400]
Foxm1 induces transcription of Cyp3a9 [ExTRI, NTNU.Curated, TRRUST, DoRothEA confidence D; PMID 12695546, 15100175]
Ncor2 represses transcription of Cyp3a9 [ExTRI, NTNU.Curated; PMID 12072427, 19934400]
Sp3 induces transcription of Cyp3a9 [DoRothEA-A, ExTRI, GEREDB, HTRI, HTRIdb, NTNU.Curated, RegNetwork, TRED, TRRUST, DoRothEA confidence A; PMID 11485307, 11495920]
A0A0G2JSI8 induces transcription of Cyp3a9 [HTRI, HTRIdb, DoRothEA confidence D; PMID 17116727]
A6IUK8 regulates transcription of Cyp3a9 [HTRIdb; PMID 21245298]
A6KI36 induces transcription of Cyp3a9 [TRRUST; PMID 21292004]
Cebpb (CCAAT/enhancer-binding protein beta) induces transcription of Cyp3a9 [ExTRI, HTRI, HTRIdb, DoRothEA confidence D; PMID 15778453]
Dbp (D site-binding protein) induces transcription of Cyp3a9 [ExTRI, GEREDB, SIGNOR, TRRUST, DoRothEA confidence D; PMID 18004209]
E2f4 regulates transcription of Cyp3a9 [HTRIdb; PMID 17531812]
Hdac1 (Histone deacetylase 1) represses transcription of Cyp3a9 [TRRUST; PMID 21996064]
Jun (Transcription factor Jun) induces transcription of Cyp3a9 [ORegAnno, DoRothEA confidence D; PMID 14742674]
Myc (Myc proto-oncogene protein) induces transcription of Cyp3a9 [TRRUST, DoRothEA confidence D; PMID 14575816]
Nfat5 (Nuclear factor of activated T-cells 5) induces transcription of Cyp3a9 [TRRUST, DoRothEA confidence D; PMID 17600221]
Nfic represses transcription of Cyp3a9 [ExTRI, NTNU.Curated; PMID 19706729]
Nfil3 (Nuclear factor interleukin-3-regulated protein) represses transcription of Cyp3a9 [ExTRI, GEREDB, SIGNOR; PMID 18004209]
Nfix represses transcription of Cyp3a9 [ExTRI, GEREDB, NTNU.Curated; PMID 19706729]
Nfkb1 induces transcription of Cyp3a9 [TRRUST, DoRothEA confidence D; PMID 19928584]
Nr1h3 induces transcription of Cyp3a9 [ExTRI, NTNU.Curated; PMID 23732298]
Ppara (Peroxisome proliferator-activated receptor alpha) induces transcription of Cyp3a9 [ExTRI, NTNU.Curated; PMID 23295386]
Yy1 induces transcription of Cyp3a9 [TRRUST, DoRothEA confidence D; PMID 22292071]
Binding partners, no direction known: Ugt2b1 [BioGRID, HINT, HPRD, Lit-BM-17; PMID 19158361, 15611481, 24366439, 15486048]; Ugt2b34l1 [BioGRID, HINT, HPRD, Lit-BM-17; PMID 19158361, 15611481, 24366439, 15486048]